L-glutamate biosynthesis via GLT pathway in Aspergillus violaceofuscus CBS 115571

Class: Amino-acid biosynthesis. Proteins placed by automatic annotation (unreviewed entries).

Sub-pathway: L-glutamate from 2-oxoglutarate and L-glutamine (NAD(+) route)
Step 1 of 1: glutamate synthase (NADH) (EC 1.4.1.14). Genes: BO99DRAFT_129881 (A0A2V5H6E7)
  2 L-glutamate + NAD(+) = L-glutamine + 2-oxoglutarate + NADH + H(+) [RHEA:13753]
